Organism: Cardamine hirsuta
Source: MapMan bin assignment (PLAZA 5.0)

Genes assigned to this bin (1):
- CARHR020860

MapMan bin: RNA processing > RNA modification > pseudouridylation > tRNA pseudouridine synthase (Pus10)
Identifier: 16.5.3.5
Parent bin: RNA processing > RNA modification > pseudouridylation
